Peptidyl-diphthamide biosynthesis in Marine Group I thaumarchaeote SCGC AAA799-E16

Class: Protein modification. Proteins placed by automatic annotation (unreviewed entries).

Member: 2-(3-amino-3-carboxypropyl)histidine synthase (EC 2.5.1.108). Genes: dph2 (AAA799E16_01048, A0A081S5J9)
  L-histidyl-[translation elongation factor 2] + S-adenosyl-L-methionine = 2-[(3S)-amino-3-carboxypropyl]-L-histidyl-[translation elongation factor 2] + S-methyl-5'-thioadenosine + H(+) [RHEA:36783]
Other members. Genes: AAA799E16_01768 (A0A081S3R6)
